Glycerophospholipid metabolism - Klebsiella quasivariicola
KEGG pathway kqv00564
Organism: Klebsiella quasivariicola (Prokaryotes > Bacteria > Enterobacteria > Klebsiella)
Projected from a reference pathway through KEGG orthologs, so not all of it need apply to this organism.
Only part of this genome's gene assignments is listed here.
Class: Metabolism > Lipid metabolism

Phosphatidylethanolamine (PE) biosynthesis, PA => PS => PE (module M00093, complete in this genome)
1) Phosphatidate => CDP-diacylglycerol. Reaction R01799.
2) CDP-diacylglycerol => Phosphatidylserine. CDP-diacylglycerol + L-Serine <=> CMP + Phosphatidylserine (R01800, EC 2.7.8.8). Catalysed by CDP-diacylglycerol---serine O-phosphatidyltransferase: pssA (B8P98_06845).
3) Phosphatidylserine => Phosphatidylethanolamine. Phosphatidylserine <=> Phosphatidylethanolamine + CO2 (R02055, EC 4.1.1.65). Catalysed by phosphatidylserine decarboxylase: psd (B8P98_25395).

Further reactions
1,2-Diacyl-sn-glycerol => Phosphatidate. ATP + 1,2-Diacyl-sn-glycerol <=> ADP + Phosphatidate (R02240, EC 2.7.1.107). Catalysed by diacylglycerol kinase (ATP): B8P98_26070.
sn-Glycerol 3-phosphate <=> Glycerone phosphate. sn-Glycerol 3-phosphate + FAD <=> Glycerone phosphate + FADH2 (R00848, EC 1.1.5.3). Catalysed by glycerol-3-phosphate dehydrogenase subunit C: glpC (B8P98_08535).
sn-Glycerol 3-phosphate => 1-Acyl-sn-glycerol 3-phosphate. sn-Glycerol 3-phosphate + Acyl-CoA <=> 1-Acyl-sn-glycerol 3-phosphate + CoA (R00851, EC 2.3.1.15). Catalysed by glycerol-3-phosphate O-acyltransferase: B8P98_26075.
Ethanolamine <=> Acetaldehyde. Ethanolamine <=> Acetaldehyde + Ammonia (R00749, EC 4.3.1.7). Catalysed by ethanolamine ammonia-lyase large subunit: B8P98_07775; ethanolamine utilization protein EutA: eutA (B8P98_07515).
CDP-diacylglycerol => Phosphatidate. CDP-diacylglycerol + H2O <=> CMP + Phosphatidate (R01797, EC 3.6.1.26). Catalysed by CDP-diacylglycerol pyrophosphatase: B8P98_00540.
CDP-diacylglycerol => Phosphatidylglycerophosphate. CDP-diacylglycerol + sn-Glycerol 3-phosphate <=> CMP + Phosphatidylglycerophosphate (R01801, EC 2.7.8.5). Catalysed by CDP-diacylglycerol---glycerol-3-phosphate 3-phosphatidyltransferase: pgsA (B8P98_10265).
Phosphatidylglycerol => Cardiolipin. 2 Phosphatidylglycerol <=> Cardiolipin + Glycerol (R07390, EC 2.7.8.-). Catalysed by cardiolipin synthase A/B: cls (B8P98_11450).

Modules complete in this genome
Phosphatidylethanolamine (PE) biosynthesis, PA => PS => PE (M00093)
